A KEGG organism pathway
Organism: Methanosarcina thermophila TM-1 (Prokaryotes > Archaea > Methanobacteriota > Methanosarcina)
The steps and any description are KEGG's general ones. This genome's genes are matched to them by orthology.

Reactions
  Phosphatidylserine => Phosphatidylethanolamine. Phosphatidylserine <=> Phosphatidylethanolamine + CO2 (R02055, EC 4.1.1.65). Catalysed by phosphatidylserine decarboxylase: MSTHT_1899.
  Glycerone phosphate => sn-Glycerol 1-phosphate. sn-Glycerol 1-phosphate + NAD+ <=> Glycerone phosphate + NADH + H+ (R05679, EC 1.1.1.261). Catalysed by glycerol-1-phosphate dehydrogenase [NAD(P)+]: MSTHT_2426.
  sn-Glycerol 1-phosphate => 3-(O-Geranylgeranyl)-sn-glycerol 1-phosphate. Geranylgeranyl diphosphate + sn-Glycerol 1-phosphate <=> Diphosphate + 3-(O-Geranylgeranyl)-sn-glycerol 1-phosphate (R04158, EC 2.5.1.41). Catalysed by phosphoglycerol geranylgeranyltransferase: MSTHT_1546.
  3-(O-Geranylgeranyl)-sn-glycerol 1-phosphate => 2,3-Bis-(O-geranylgeranyl)-sn-glycerol 1-phosphate. Geranylgeranyl diphosphate + 3-(O-Geranylgeranyl)-sn-glycerol 1-phosphate <=> Diphosphate + 2,3-Bis-(O-geranylgeranyl)-sn-glycerol 1-phosphate (R04520, EC 2.5.1.42). Catalysed by geranylgeranylglycerol-phosphate geranylgeranyltransferase: MSTHT_1331.
  2,3-Bis-(O-geranylgeranyl)-sn-glycerol 1-phosphate => CDP-2,3-bis-(O-geranylgeranyl)-sn-glycerol. CTP + 2,3-Bis-(O-geranylgeranyl)-sn-glycerol 1-phosphate <=> Diphosphate + CDP-2,3-bis-(O-geranylgeranyl)-sn-glycerol (R08966, EC 2.7.7.67). Catalysed by CDP-2,3-bis-(O-geranylgeranyl)-sn-glycerol synthase: MSTHT_0110.
  CDP-2,3-bis-(O-geranylgeranyl)-sn-glycerol => 2,3-Bis-(O-geranylgeranyl)-sn-glycero-1-phospho-L-serine. CDP-2,3-bis-(O-geranylgeranyl)-sn-glycerol + L-Serine <=> CMP + 2,3-Bis-(O-geranylgeranyl)-sn-glycero-1-phospho-L-serine (R10255, EC 2.7.8.38). Catalysed by archaetidylserine synthase: MSTHT_1900.
  2,3-Bis-(O-geranylgeranyl)-sn-glycerol 1-phosphate => 2,3-Bis-(O-phytanyl)-sn-glycerol 1-phosphate. 2,3-Bis-(O-phytanyl)-sn-glycerol 1-phosphate + 8 NAD+ <=> 2,3-Bis-(O-geranylgeranyl)-sn-glycerol 1-phosphate + 8 NADH + 8 H+ (R10325, EC 1.3.1.101). Catalysed by digeranylgeranylglycerophospholipid reductase: MSTHT_0217, MSTHT_2311, MSTHT_0358, MSTHT_1727.
  2,3-Bis-(O-geranylgeranyl)-sn-glycerol 1-phosphate => 2,3-Bis-(O-phytanyl)-sn-glycerol 1-phosphate. 2,3-Bis-(O-phytanyl)-sn-glycerol 1-phosphate + 8 NADP+ <=> 2,3-Bis-(O-geranylgeranyl)-sn-glycerol 1-phosphate + 8 NADPH + 8 H+ (R10326, EC 1.3.1.101). Catalysed by digeranylgeranylglycerophospholipid reductase: MSTHT_0217, MSTHT_2311, MSTHT_0358, MSTHT_1727.
  2,3-Bis-(O-geranylgeranyl)-sn-glycerol 1-phosphate => 2,3-Bis-(O-phytanyl)-sn-glycerol 1-phosphate. 2,3-Bis-(O-phytanyl)-sn-glycerol 1-phosphate + Acceptor <=> 2,3-Bis-(O-geranylgeranyl)-sn-glycerol 1-phosphate + Reduced acceptor (R10331, EC 1.3.7.11). Catalysed by digeranylgeranylglycerophospholipid reductase: MSTHT_0217, MSTHT_2311, MSTHT_0358, MSTHT_1727.
  Glycerone phosphate => sn-Glycerol 1-phosphate. sn-Glycerol 1-phosphate + NADP+ <=> Glycerone phosphate + NADPH + H+ (R05680, EC 1.1.1.261). Catalysed by glycerol-1-phosphate dehydrogenase [NAD(P)+]: MSTHT_2426.

Name of this pathway: Glycerophospholipid metabolism - Methanosarcina thermophila TM-1
KEGG pathway mthr00564
Class: Metabolism > Lipid metabolism
